L-leucine biosynthesis in Cyclobacterium xiamenense

Class: Amino-acid biosynthesis. Proteins placed by automatic annotation (unreviewed entries).

Sub-pathway: L-leucine from 3-methyl-2-oxobutanoate
Step 1 of 4: 2-isopropylmalate synthase (EC 2.3.3.13). Genes: leuA (SAMN05192553_102874, A0A1H6WSB2)
  3-methyl-2-oxobutanoate + acetyl-CoA + H2O = (2S)-2-isopropylmalate + CoA + H(+) [RHEA:21524]
Step 2 of 4: 3-isopropylmalate dehydratase (EC 4.2.1.33). Genes: leuD (SAMN05192553_102876, A0A1H6WX43), leuC (SAMN05192553_102875, A0A1H6X4V3)
  (2R,3S)-3-isopropylmalate = (2S)-2-isopropylmalate [RHEA:32287]
Step 3 of 4: 3-isopropylmalate dehydrogenase (EC 1.1.1.85). Genes: leuB (SAMN05192553_102878, A0A1H6WX79)
  (2R,3S)-3-isopropylmalate + NAD(+) = 4-methyl-2-oxopentanoate + CO2 + NADH [RHEA:32271]
Step 4 of 4: branched-chain-amino-acid transaminase (EC 2.6.1.42). Genes: SAMN05192553_101618 (A0A1H6U3H9)
  L-valine + 2-oxoglutarate = 3-methyl-2-oxobutanoate + L-glutamate [RHEA:24813]
  L-leucine + 2-oxoglutarate = 4-methyl-2-oxopentanoate + L-glutamate [RHEA:18321]
  L-isoleucine + 2-oxoglutarate = (S)-3-methyl-2-oxopentanoate + L-glutamate [RHEA:24801]
Step 4 of 4: branched-chain-amino-acid transaminase (EC 2.6.1.42). Genes: SAMN05192553_103416 (A0A1H6Y4B5)
  L-valine + 2-oxoglutarate = 3-methyl-2-oxobutanoate + L-glutamate [RHEA:24813]
  L-isoleucine + 2-oxoglutarate = (S)-3-methyl-2-oxopentanoate + L-glutamate [RHEA:24801]
  L-leucine + 2-oxoglutarate = 4-methyl-2-oxopentanoate + L-glutamate [RHEA:18321]
